Organism: Vaccinium macrocarpon
Source: MapMan bin assignment (PLAZA 5.0)

Genes assigned to this bin (2):
- vmacro16852
- vmacro18061

MapMan bin: Protein biosynthesis > translation initiation > Pre-Initiation Complex (PIC) module > eIF2 Met-tRNA binding factor activity > eIF2-GTP hydrolysis activating factor (eIF5)
Identifier: 17.4.1.2.2
Parent bin: Protein biosynthesis > translation initiation > Pre-Initiation Complex (PIC) module > eIF2 Met-tRNA binding factor activity
